jasmonic acid biosynthesis

Organism: Zea mays CML228
Source: MaizeGDB_E2P2_CML228 E2P2 pathway table (computationally predicted pathway/genome database)

Steps:
1. dioxygen + α-linolenate => 13(S)-HPOTE (EC 1.13.11.12; RXN-1321)
   enzyme: linoleate 13S-lipoxygenase, encoded by Zm00022ab006110, Zm00022ab035610, Zm00022ab035630, Zm00022ab082000, Zm00022ab208790, Zm00022ab239600, Zm00022ab429770
2. 13(S)-HPOTE => H2O + (9Z,13S,15Z)-12,13-epoxyoctadeca-9,11,15-trienoate (EC 4.2.1.92; RXN1F-19)
   enzyme: hydroperoxide dehydratase, encoded by Zm00022ab009360, Zm00022ab059050, Zm00022ab059110, Zm00022ab059130, Zm00022ab207920, Zm00022ab216520, Zm00022ab404900
3. (9Z,13S,15Z)-12,13-epoxyoctadeca-9,11,15-trienoate => 12-oxo-cis-10,15-phytodienoate (EC 5.3.99.6; ALLENE-OXIDE-CYCLASE-RXN)
   enzyme: allene-oxide cyclase, encoded by Zm00022ab020430, Zm00022ab398520
4. H+ + NADPH + 12-oxo-cis-10,15-phytodienoate => NADP+ + 3-oxo-2-(cis-2'-pentenyl)-cyclopentane-1-octanoate (EC 1.3.1.42; 12-OXOPHYTODIENOATE-REDUCTASE-RXN)
   enzyme: 12-oxophytodienoate reductase, encoded by Zm00022ab040620, Zm00022ab082480, Zm00022ab133540, Zm00022ab179070, Zm00022ab284110, Zm00022ab362160, Zm00022ab378420, Zm00022ab378430
5. 3-oxo-2-(cis-2'-pentenyl)-cyclopentane-1-octanoate + coenzyme A + ATP => 3-oxo-2-(cis-2'-pentenyl)-cyclopentane-1-octanoyl-CoA + AMP + diphosphate (EC 6.2.1; RXN-10695)
   no enzyme is linked to this step in the database
6. 3-oxo-2-(cis-2'-pentenyl)-cyclopentane-1-octanoyl-CoA + dioxygen => 3-oxo-2-(cis-2'-pentenyl)-cyclopentane-1-(E-octa-2-enoyl)-CoA + hydrogen peroxide (EC 1.3.3.6; RXN-10696)
   enzyme: acyl-CoA oxidase, encoded by Zm00022ab016890, Zm00022ab083900, Zm00022ab125060, Zm00022ab149430, Zm00022ab168800, Zm00022ab171490, Zm00022ab212130, Zm00022ab264060, Zm00022ab286820, Zm00022ab369520, Zm00022ab381710, Zm00022ab385570, Zm00022ab385580, Zm00022ab386810, Zm00022ab462610, Zm00022ab462620
7. 3-oxo-2-(cis-2'-pentenyl)-cyclopentane-1-(E-octa-2-enoyl)-CoA + H2O => 3-oxo-2-(cis-2'-pentenyl)-cyclopentane-1-(3R-hydroxyoctanoyl)-CoA (EC 4.2.1.17; RXN-10697)
   enzyme: enoyl-CoA hydratase, encoded by Zm00022ab022780, Zm00022ab117270, Zm00022ab117290, Zm00022ab117360, Zm00022ab117410, Zm00022ab117520, Zm00022ab117530, Zm00022ab117550, Zm00022ab117670, Zm00022ab206310, Zm00022ab240460, Zm00022ab240470, Zm00022ab240480, Zm00022ab253090, Zm00022ab290380, Zm00022ab324270, Zm00022ab346420
8. NAD+ + 3-oxo-2-(cis-2'-pentenyl)-cyclopentane-1-(3R-hydroxyoctanoyl)-CoA => NADH + H+ + 3-oxo-2-(cis-2'-pentenyl)-cyclopentane-1-(3-oxooctanoyl)-CoA (EC 1.1.1.35; RXN-10698)
   enzyme: 3-hydroxyacyl-CoA dehydrogenase, encoded by Zm00022ab206310, Zm00022ab240460, Zm00022ab240470, Zm00022ab240480, Zm00022ab290380, Zm00022ab346420, Zm00022ab375190
9. 3-oxo-2-(cis-2'-pentenyl)-cyclopentane-1-(3-oxooctanoyl)-CoA + coenzyme A => 3-oxo-2-(cis-2'-pentenyl)-cyclopentane-1-hexanoyl-CoA + acetyl-CoA (EC 2.3.1.16; RXN-10699)
   enzyme: acetyl-CoA C-acyltransferase, encoded by Zm00022ab090050, Zm00022ab109720, Zm00022ab177370, Zm00022ab224840, Zm00022ab224870, Zm00022ab234210, Zm00022ab240560, Zm00022ab263180, Zm00022ab346220
10. 3-oxo-2-(cis-2'-pentenyl)-cyclopentane-1-hexanoyl-CoA + dioxygen => 3-oxo-2-(cis-2'-pentenyl)-cyclopentane-1-(E-hexa-2-enoyl)-CoA + hydrogen peroxide (EC 1.3.3.6; RXN-10706)
   no enzyme is linked to this step in the database
11. 3-oxo-2-(cis-2'-pentenyl)-cyclopentane-1-(E-hexa-2-enoyl)-CoA + H2O => 3-oxo-2-(cis-2'-pentenyl)-cyclopentane-1-(3R-hydroxyhexanoyl)-CoA (EC 4.2.1.17; RXN-10704)
   no enzyme is linked to this step in the database
12. NAD+ + 3-oxo-2-(cis-2'-pentenyl)-cyclopentane-1-(3R-hydroxyhexanoyl)-CoA => NADH + H+ + 3-oxo-2-(cis-2'-pentenyl)-cyclopentane-1-(3-oxohexanoyl)-CoA (EC 1.1.1.35; RXN-10702)
   no enzyme is linked to this step in the database
13. 3-oxo-2-(cis-2'-pentenyl)-cyclopentane-1-(3-oxohexanoyl)-CoA + coenzyme A => 3-oxo-2-(cis-2'-pentenyl)-cyclopentane-1-butanoyl-CoA + acetyl-CoA (EC 2.3.1.16; RXN-10700)
   no enzyme is linked to this step in the database
14. 3-oxo-2-(cis-2'-pentenyl)-cyclopentane-1-butanoyl-CoA + dioxygen => 3-oxo-2-(cis-2'-pentenyl)-cyclopentane-1-(E-buta-2-enoyl)-CoA + hydrogen peroxide (EC 1.3.3.6; RXN-10707)
   no enzyme is linked to this step in the database
15. 3-oxo-2-(cis-2'-pentenyl)-cyclopentane-1-(E-buta-2-enoyl)-CoA + H2O => 3-oxo-2-(cis-2'-pentenyl)-cyclopentane-1-(3R-hydroxybutanoyl)-CoA (EC 4.2.1.17; RXN-10705)
   no enzyme is linked to this step in the database
16. NAD+ + 3-oxo-2-(cis-2'-pentenyl)-cyclopentane-1-(3R-hydroxybutanoyl)-CoA => NADH + H+ + 3-oxo-2-(cis-2'-pentenyl)-cyclopentane-1-(3-oxobutanoyl)-CoA (EC 1.1.1.35; RXN-10703)
   no enzyme is linked to this step in the database
17. 3-oxo-2-(cis-2'-pentenyl)-cyclopentane-1-(3-oxobutanoyl)-CoA + coenzyme A => (+)-7-epi-jasmonoyl-CoA + acetyl-CoA (EC 2.3.1.16; RXN-10701)
   no enzyme is linked to this step in the database
18. (+)-7-epi-jasmonoyl-CoA + H2O => H+ + (+)-7-epi-jasmonate + coenzyme A (EC 3.1.2.20; RXN-10708)
   enzyme: acyl-CoA hydrolase, encoded by Zm00022ab024270, Zm00022ab036970, Zm00022ab041700, Zm00022ab082830, Zm00022ab099570, Zm00022ab103720, Zm00022ab120700, Zm00022ab165890, Zm00022ab312130, Zm00022ab345040, Zm00022ab429230, Zm00022ab435650, Zm00022ab441240
19. (+)-7-epi-jasmonate <=> (-)-jasmonate (RXN-745; spontaneous)

Genes (80): Zm00022ab006110, Zm00022ab035610, Zm00022ab035630, Zm00022ab082000, Zm00022ab208790, Zm00022ab239600, Zm00022ab429770, Zm00022ab009360, Zm00022ab059050, Zm00022ab059110, Zm00022ab059130, Zm00022ab207920, Zm00022ab216520, Zm00022ab404900, Zm00022ab020430, Zm00022ab398520, Zm00022ab040620, Zm00022ab082480, Zm00022ab133540, Zm00022ab179070, Zm00022ab284110, Zm00022ab362160, Zm00022ab378420, Zm00022ab378430, Zm00022ab016890, Zm00022ab083900, Zm00022ab125060, Zm00022ab149430, Zm00022ab168800, Zm00022ab171490, Zm00022ab212130, Zm00022ab264060, Zm00022ab286820, Zm00022ab369520, Zm00022ab381710, Zm00022ab385570, Zm00022ab385580, Zm00022ab386810, Zm00022ab462610, Zm00022ab462620, Zm00022ab022780, Zm00022ab117270, Zm00022ab117290, Zm00022ab117360, Zm00022ab117410, Zm00022ab117520, Zm00022ab117530, Zm00022ab117550, Zm00022ab117670, Zm00022ab206310, Zm00022ab240460, Zm00022ab240470, Zm00022ab240480, Zm00022ab253090, Zm00022ab290380, Zm00022ab324270, Zm00022ab346420, Zm00022ab375190, Zm00022ab090050, Zm00022ab109720, Zm00022ab177370, Zm00022ab224840, Zm00022ab224870, Zm00022ab234210, Zm00022ab240560, Zm00022ab263180, Zm00022ab346220, Zm00022ab024270, Zm00022ab036970, Zm00022ab041700, Zm00022ab082830, Zm00022ab099570, Zm00022ab103720, Zm00022ab120700, Zm00022ab165890, Zm00022ab312130, Zm00022ab345040, Zm00022ab429230, Zm00022ab435650, Zm00022ab441240

Identifier: PWY-735
Synonyms: jasmonate biosynthesis
Pathway class: Jasmonate Biosynthesis; Fatty Acid Derivative Biosynthesis
Evidence in the reference record: computational

Summary (from the reference record of this pathway):
Jasmonic acid (JA), its cyclic precursors and derivatives are collectively referred to as jasmonates (JAs). Jasmonates are important intracellular regulators mediating diverse developmental processes, such as seed germination, flower and fruit development, leaf abscission, and senescence [PMID 11607536]. In addition, jasmonates induce plant defense responses against a group of pathogens [PMID 10066616] and mechanical or herbivorous insect-driven wounding [PMID 1594598]. JA biosynthesis starts with the conversion of linolenate to 12-oxo-phytodienoate (OPDA) in the chloroplast, by sequential actions of lipoxygenase (LOX), allene oxide synthase (AOS) and allene oxide cyclase (AOC). OPDA once formed in the chloroplast needs to be transported into the peroxisome where it is reduced by OPDA reductase to give rise to 3-oxo-2(cis-2'-pentenyl)-cyclopentane-1-octanoate (OPC8). OPC8, in its CoA form, is converted to JA by shortening six carbons from the octanoate side chain via three cycles of beta oxidation. The final steps of JA synthesis is catalyzed by three core enzymes of the beta-oxidation cycle, acyl-CoA oxidase (ACX), multifunctional protein containing 2-trans-enoyl-CoA hydratase and 3-hydroxyacyl-CoA dehydrogenase activities, and 3-ketoacyl-CoA thiolase (KAT). JA biosynthesis is regulated at the transcriptional level. Strong correlation of gene expression of the Arabidopsis OPR3 (At2g06050) with 13-LOX (At1g72520, At1g17420), AOC (At3g25780), AOS (At5g42650) and OPCL1 (At1g20510) was reported in [PMID 16963437].
